pyridoxal 5'-phosphate biosynthesis II

Organism: Amaranthus hypochondriacus
Source: AhypochondriacusCyc enzyme list, placed on PMN pathways by enzyme name (computationally predicted pathway/genome database)

Identifier: PWY-6466
Synonyms: vitamin B6 biosynthesis
Pathway class: Vitamin B6 Biosynthesis
Linked pathways: pyridoxal 5'-phosphate -> 4-amino-2-methyl-5-diphosphomethylpyrimidine biosynthesis II; D-glyceraldehyde 3-phosphate -> Glycolysis; D-ribose 5-phosphate -> pentose phosphate pathway (non-oxidative branch); L-glutamine -> L-glutamine biosynthesis I
Evidence in the reference record: experimental
References: PMID 20919991, 15771487, 16157873, 19523954, 14764090, 12271461, 12649274, 9791124

Summary (from the reference record of this pathway):
Pyridoxal-5'-phosphate (PLP, vitamin B6) is an essential cofactor in all living systems [PMID 7748903]. It plays an important role in amino acid and carbohydrate metabolism and has also been implicated in singlet oxygen resistance [PMID 11701851]. Some anaerobic bacteria, such as E. coli, synthsize pyridoxal 5'-phosphate from D-erythrose-4-phosphate and 1-deoxy-D-xylulose 5-phosphate in a multistep pathway, as described in pyridoxal 5'-phosphate biosynthesis I in MetaCyc. However, most bacteria, as well as archaebacteria, fungi, and plants synthesize PLP in a single complex reaction, as described in here. The reaction is catalyzed by the pyridoxal 5'-phosphate synthase complex, a dimeric complex that includes two different subunits [PMID 16030023]. The glutamine hydrolase subunit (encoded by pdxT) catalyzes the hydrolysis of L-glutamine, producing L-glutamate and ammonia [PMID 14585832]. The ammonia is not released from the enzyme - instead, it is channeled to the active site of the synthase subunit (pdxS) by a 100Å tunnel. The synthase subunit (Pdx1, pdxS) condenses the ammonium with D-ribose-5-phosphate and D-glyceraldehyde-3-phosphate in a complex series of reactions and produces pyridoxal 5'-phosphate [PMID 18271580]. The purified proteins have been used in vitro in a reconstituted system [PMID 15771487], and a detailed model for the enzyme's mechanism has been suggested [PMID 17189272, 18271580, 18260082, 18516049].

Reactions in order:
1. aldehydo-D-ribose 5-phosphate + D-glyceraldehyde 3-phosphate + L-glutamine => H+ + pyridoxal 5'-phosphate + L-glutamate + phosphate + 3 H2O (EC 4.3.3.6; RXN-11322)
   enzyme: pyridoxal 5'-phosphate synthase, encoded by AH013816, AH000163, AH002082, AH022665

Genes (4): AH013816, AH000163, AH002082, AH022665
